One subsystem of 1544413.3 (emmamglass/ProbioticsAndWomensHealth), a genome-scale metabolic model of Corynebacterium lowii: 6 reactions and 1 gene.
The model file names no subsystems; reactions are grouped by the subsystem or pathway that their identifiers have in BiGG, VMH, KEGG or MetaCyc, so a group may be only a fragment of its pathway.
The model names genes by KEGG entries, such as chn:A605_06615. These are probably homologs, not this organism's own genes.

- 2-(2'-Methylthio)ethylmalate ⇌ 3-(2'-Methylthio)ethylmalate in the cytosol. 2-(2'-methylthio)ethylmalate hydroxymutase (EC 5.4.4.-), encoded by chn:A605_06615.
- 2-(7'-Methylthio)heptylmalate ⇌ 3-(7'-Methylthio)heptylmalate in the cytosol. 2-(3'-methylthio)heptylmalate hydroxymutase (EC 5.4.4.-), encoded by chn:A605_06615.
- 2-(4'-Methylthio)butylmalate ⇌ 3-(4'-Methylthio)butylmalate in the cytosol. 2-(3'-methylthio)butylmalate hydroxymutase (EC 5.4.4.-), encoded by chn:A605_06615.
- 2-(5'-Methylthio)pentylmalate ⇌ 3-(5'-Methylthio)pentylmalate in the cytosol. 2-(3'-methylthio)pentylmalate hydroxymutase (EC 5.4.4.-), encoded by chn:A605_06615.
- 2-(6'-Methylthio)hexylmalate ⇌ 3-(6'-Methylthio)hexylmalate in the cytosol. 2-(3'-methylthio)hexylmalate hydroxymutase (EC 5.4.4.-), encoded by chn:A605_06615.
- 2-(3'-Methylthio)propylmalate ⇌ 3-(3'-Methylthio)propylmalate in the cytosol. 2-(3'-methylthio)propylmalate hydroxymutase (EC 5.4.4.-), encoded by chn:A605_06615.

Subsystem: Glucosinolate biosynthesis